Membrane bioenergetics in Devosia epidermidihirudinis E84
Subsystem of EMBL GEMs Devosia epidermidihirudinis E84, a genome-scale metabolic model of Devosia epidermidihirudinis E84. It holds 3 reactions and 1 gene.
The model file names no subsystems; reactions are grouped by the subsystem or pathway that their identifiers have in BiGG, VMH, KEGG or MetaCyc, so a group may be only a fragment of its pathway.

1. FMN reductase  NADPH dependent (FMNRy)
   FMN + H+ + Nicotinamide adenine dinucleotide phosphate - reduced → Nicotinamide adenine dinucleotide phosphate + Flavin mononucleotide reduced  (cytosol)

2. NADH dehydrogenase  Menaquinone 7  no proton (NADH4)
   H+ + Nicotinamide adenine dinucleotide - reduced + Menaquinone 7 → Nicotinamide adenine dinucleotide + Menaquinol 7  (cytosol)
   Genes: WP_046137981.1

3. Nitrate reductase (NTR3B)
   2 H+ [cytosol] + Nitrate [cytosol] + Menaquinol 7 [cytosol] → H2O [cytosol] + Nitrite [cytosol] + 2 H+ [extracellular space] + Menaquinone 7 [cytosol]